trehalose biosynthesis I

Organism: Brachypodium distachyon
Source: BrachyCyc Gramene table (computationally predicted pathway/genome database)

Identifier: TRESYN-PWY
Synonyms: trehalose biosynthesis
Pathway class: Trehalose Biosynthesis
Linked pathways: α,α-trehalose -> trehalose degradation II (trehalase)
Evidence in the reference record: experimental

Summary (from the reference record of this pathway):
General Information: α,α-trehalose is a disaccharide widespread among microorganisms and invertebrates [PMID 4377836], where it plays a role in stress protection, particularly with regard to desiccation, freezing, and heat stress [PMID 2256682, 9302019]. Until recently, it was thought that plants did not produce trehalose. However, using GC-MS and NMR analysis, trehalose was shown to be produced in Arabidopsis [PMID 11520870]. In fact, an Arabidopsis mutant with a T-DNA insertion disrupting AtTPS1 is embryo lethal, indicating that trehalose synthesis plays an essential role in plants [PMID 11851922]. The biosynthesis pathway is the same for all species and comprises two steps: the formation of α,α-trehalose 6-phosphate from glucose and glucose 6-phosphate by a trehalose-6-phosphate synthase (TPS) and the conversion of this compound into trehalose by a trehalose-phosphatase (TPP). In Arabidopsis, a large number of genes were shown to be structurally related to both TPSs and TPPs [PMID 11701378], however, only a handful have been shown so far to possess those activities [PMID 11520870].

Reaction steps:
1. UDP-α-D-glucose + D-glucopyranose 6-phosphate => α,α-trehalose 6-phosphate + UDP + H+ (EC 2.4.1.15; TREHALOSE6PSYN-RXN)
   enzyme: unnamed (annotated "trehalose biosynthetic process"), encoded by BRADI2G49870, BRADI3G35820, BRADI2G19710, BRADI4G29730, BRADI1G69420, BRADI4G41580
   enzyme: alpha,alpha-trehalose-phosphate synthase (UDP-forming) activity, encoded by BRADI2G19640
2. α,α-trehalose 6-phosphate + H2O => α,α-trehalose + phosphate (EC 3.1.3.12; TREHALOSEPHOSPHA-RXN)
   enzyme: unnamed (annotated "trehalose biosynthetic process"), encoded by BRADI1G60950, BRADI3G32970, BRADI3G35590, BRADI2G49870, BRADI1G21420, BRADI3G35820, BRADI1G27470, BRADI2G19710, BRADI1G45480, BRADI3G58960, BRADI4G29730, BRADI4G29030, BRADI1G69420, BRADI4G41580
   enzyme: ORF, encoded by BRADI1G22550

Genes (16): BRADI2G49870, BRADI3G35820, BRADI2G19710, BRADI4G29730, BRADI1G69420, BRADI4G41580, BRADI2G19640, BRADI1G60950, BRADI1G22550, BRADI3G32970, BRADI3G35590, BRADI1G21420, BRADI1G27470, BRADI1G45480, BRADI3G58960, BRADI4G29030
